Serotonin biosynthesis in Rousettus aegyptiacus

Class: Aromatic compound metabolism. Proteins placed by automatic annotation (unreviewed entries).

Sub-pathway: serotonin from L-tryptophan
Step 1 of 2: tryptophan 5-monooxygenase (EC 1.14.16.4). Genes: HJG63_019744 (A0A7J8H800), HJG63_019745 (A0A7J8JMY3)
  (6R)-L-erythro-5,6,7,8-tetrahydrobiopterin + L-tryptophan + O2 = 5-hydroxy-L-tryptophan + (4aS,6R)-4a-hydroxy-L-erythro-5,6,7,8-tetrahydrobiopterin [RHEA:16709]
